Tyrosine, Tryptophan, and Phenylalanine Metabolism in Phycicoccus dokdonensis DSM 22329
Subsystem of EMBL GEMs Phycicoccus dokdonensis DSM 22329, a genome-scale metabolic model of Phycicoccus dokdonensis DSM 22329. It holds 19 reactions and 20 genes.
The model file names no subsystems; reactions are grouped by the subsystem or pathway that their identifiers have in BiGG, VMH, KEGG or MetaCyc, so a group may be only a fragment of its pathway.

- D-Erythrose 4-phosphate + H2O + Phosphoenolpyruvate → 2-Dehydro-3-deoxy-D-arabino-heptonate 7-phosphate + Phosphate in the cytosol. 3-deoxy-D-arabino-heptulosonate 7-phosphate synthetase (EC 2.5.1.54), no gene assigned.
- 2-Dehydro-3-deoxy-D-arabino-heptonate 7-phosphate → 3-Dehydroquinate + Phosphate in the cytosol. 3-dehydroquinate synthase (EC 4.2.3.4), encoded by WP_091783063.1.
- 3-Dehydroquinate → 3-Dehydroshikimate + H2O in the cytosol. 3-dehydroquinate dehydratase, irreversible (EC 4.2.1.10), encoded by WP_091788830.1.
- 3-Dehydroshikimate + H+ + NADPH ⇌ NADP+ + Shikimate in the cytosol. Shikimate dehydrogenase (EC 1.1.1.282), encoded by WP_091783073.1.
- ATP + Shikimate → ADP + H+ + Shikimate 5-phosphate in the cytosol. Shikimate kinase (EC 2.7.1.71), encoded by WP_091789415.1.
- Phosphoenolpyruvate + Shikimate 5-phosphate ⇌ 5-O-(1-Carboxyvinyl)-3-phosphoshikimate + Phosphate in the cytosol. 3-phosphoshikimate 1-carboxyvinyltransferase (EC 2.5.1.19), encoded by WP_091780343.1 or WP_091782221.1.
- 5-O-(1-Carboxyvinyl)-3-phosphoshikimate → Chorismate + Phosphate in the cytosol. Chorismate synthase (EC 4.2.3.5), encoded by WP_091783065.1.
- Chorismate + L-Glutamine → Anthranilate + L-Glutamate + H+ + Pyruvate in the cytosol. Anthranilate synthase (EC 4.1.3.27), encoded by WP_091780607.1 or WP_091782033.1 or WP_091782879.1.
- Anthranilate + 5-Phospho-alpha-D-ribose 1-diphosphate → Diphosphate + N-(5-Phospho-D-ribosyl)anthranilate in the cytosol. Anthranilate phosphoribosyltransferase (EC 2.4.2.18), encoded by WP_091781603.1 or WP_091782033.1.
- N-(5-Phospho-D-ribosyl)anthranilate → 1-(2-Carboxyphenylamino)-1-deoxy-D-ribulose 5-phosphate in the cytosol. Phosphoribosylanthranilate isomerase (irreversible) (EC 5.3.1.24), encoded by WP_091783208.1.
- 1-(2-Carboxyphenylamino)-1-deoxy-D-ribulose 5-phosphate + H+ → C'-(3-Indolyl)-glycerol 3-phosphate + CO2 + H2O in the cytosol. Indole-3-glycerol-phosphate synthase (EC 4.1.1.48), encoded by WP_091789392.1.
- C'-(3-Indolyl)-glycerol 3-phosphate + L-Serine → Glyceraldehyde 3-phosphate + H2O + L-Tryptophan in the cytosol. Tryptophan synthase (indoleglycerol phosphate) (EC 4.2.1.20), encoded by WP_091782873.1 and WP_091789390.1.
- C'-(3-Indolyl)-glycerol 3-phosphate → Glyceraldehyde 3-phosphate + Indole in the cytosol. Tryptophan synthase (indoleglycerol phosphate) (EC 4.2.1.20), encoded by WP_091782873.1 and WP_091789390.1.
- Indole + L-Serine → H2O + L-Tryptophan in the cytosol. Tryptophan synthase (indole) (EC 4.2.1.20), encoded by WP_091782873.1 and WP_091789390.1.
- 2-Oxoglutarate + L-Phenylalanine ⇌ L-Glutamate + Phenylpyruvate in the cytosol. Phenylalanine transaminase (EC 2.6.1.9), encoded by WP_091780055.1 or WP_091783825.1 or WP_091789475.1.
- 2-Oxoglutarate + L-Tyrosine ⇌ 3-(4-Hydroxyphenyl)pyruvate + L-Glutamate in the cytosol. Tyrosine transaminase (EC 2.6.1.1, 2.6.1.5, 2.6.1.57), encoded by WP_091780055.1 or WP_091783825.1 or WP_091789475.1.
- Chorismate → Prephenate in the cytosol. Chorismate mutase (EC 5.4.99.5), encoded by WP_091780730.1.
- NAD+ + Prephenate → 3-(4-Hydroxyphenyl)pyruvate + CO2 + NADH in the cytosol. Prephenate dehydrogenase (EC 1.3.1.12), encoded by WP_091780730.1 or WP_091782221.1.
- H+ + Prephenate → CO2 + H2O + Phenylpyruvate in the cytosol. Prephenate dehydratase (EC 4.2.1.91), encoded by WP_091790038.1.